Organism: Thalassotalea crassostreae LPB0090, genome GCF_001831495.1 (Gammaproteobacteria); 6 of 9 orthologous groups of one pathway present.

- NadB, Aspartate oxidase (COG0029; EC 1.4.3.16): LT090_RS04490 (WP_068546730.1, 535 aa)
- NadA, Quinolinate synthase (COG0379; EC 2.5.1.72): LT090_RS06145 (WP_068545073.1, 351 aa)
- NadC, Nicotinate-nucleotide pyrophosphorylase (COG0157; EC 2.4.2.19): LT090_RS02845 (WP_068544840.1, 297 aa)
- NadD, Nicotinate mononucleotide adenylyltransferase (COG1057; EC 2.7.7.18): LT090_RS11250 (WP_157726657.1, 219 aa)
- NadE, NAD+ synthase (COG0171; EC 6.3.1.5): LT090_RS11755 (WP_068545782.1, 278 aa)
- PncC, Nicotinamide mononucleotide deamidase (COG1546; EC 3.5.1.42): LT090_RS03815 (WP_068546114.1, 429 aa)
Not found in this genome: PncB (COG1488), NadR (COG1056), NadR3 (COG3172)

Pathway or system: NAD biosynthesis.
